Prostate cancer - Rhinolophus hipposideros (lesser horseshoe bat)
KEGG pathway rhii05215
Organism: Rhinolophus hipposideros (lesser horseshoe bat) (Eukaryotes > Animals > Mammals > Chiroptera)
Genes are placed on KEGG's reference pathway by orthology. The organism may not use every step.
Only part of this genome's gene assignments is listed here.
Class: Human Diseases > Cancer: specific types

Prostate cancer constitutes a major health problem in Western countries. It is the most frequently diagnosed cancer among men and the second leading cause of male cancer deaths. The identification of key molecular alterations in prostate-cancer cells implicates carcinogen defenses (GSTP1), growth-factor-signaling pathways (NKX3.1, PTEN, and p27), and androgens (AR) as critical determinants of the phenotype of prostate-cancer cells. Glutathione S-transferases (GSTP1) are detoxifying enzymes. Cells of prostatic intraepithelial neoplasia, devoid of GSTP1, undergo genomic damage mediated by carcinogens. NKX3.1, PTEN, and p27 regulate the growth and survival of prostate cells in the normal prostate. Inadequate levels of PTEN and NKX3.1 lead to a reduction in p27 levels and to increased proliferation and decreased apoptosis. Androgen receptor (AR) is a transcription factor that is normally activated by its androgen ligand. During androgen withdrawal therapy, the AR signal transduction pathway also could be activated by amplification of the AR gene, by AR gene mutations, or by altered activity of AR coactivators. Through these mechanisms, tumor cells lead to the emergence of androgen-independent prostate cancer.

Interactions and regulation (reference wiring, genes placed by orthology)
* Key: -> activation, -| inhibition, => induced expression, =| repressed expression, --- binding, -+- dissociation, ..> indirect effect, -/- lost interaction, ... state change.
* CDKN1B -/- the complex of CDK2 + CCNE1/CCNE2
* the complex of CDK2 + CCNE1/CCNE2 phosphorylates RB1
* PTEN -/- Phosphatidylinositol-3,4,5-trisphosphate
* NKX3-1 -/- AKT2/AKT3/AKT1
* AKT2/AKT3/AKT1 -> MDM2/LOC308487148; CHUK/IKBKB/IKBKG; MTOR (phosphorylation)
* AKT2/AKT3/AKT1 -| CASP9; BAD; FOXO1; CDKN1B; GSK3B (phosphorylation)
* CHUK/IKBKB/IKBKG phosphorylates NFKBIA
* MDM2/LOC308487148 -| TP53
* GSK3B -| ATF4 group (ATF4, CREB1, CREB5, CREB3L4, CREB3L2, CREB3L1, CREB3, CREB3L3); CTNNB1 (phosphorylation)
* ATF4 group -| CREBBP/EP300
* CREBBP/EP300 -/- TP53
* CTNNB1 -| CREBBP/EP300
* CTNNB1 -> TCF7
* TCF7 => CCND1
* E2F2 -+- RB1
* INS group (INS, PDGFD, PDGFC, IGF1) -> EGFR group (EGFR, FGFR1, PDGFRA, INSRR, IGF1R, PDGFRB, FGFR2)
* EGFR group -> PIK3CA group (PIK3CA, PIK3CD, PIK3CB, PIK3R1, PIK3R2, LOC308500685); GRB2
* PIK3CA group -> PDPK1; AKT2/AKT3/AKT1 via Phosphatidylinositol-3,4,5-trisphosphate
* PDPK1 -> AKT2/AKT3/AKT1 (phosphorylation)
* GRB2 -> SOS2/SOS1
* SOS2/SOS1 -> NRAS
* NRAS -> RAF1/ARAF
* RAF1/ARAF -> MAP2K2 (phosphorylation)
* MAP2K2 -> MAPK1/MAPK3 (phosphorylation)
* MAPK1/MAPK3 ..> AR
* NFKB1/RELA -+- NFKBIA
* NFKB1/RELA => BCL2
* Dihydrotestosterone -> the complex of AR + HSP90B1
* the complex of AR + HSP90B1 -> AR
* Testosterone -> the complex of AR + HSP90B1
* Progesterone/Flutamide/Estradiol-17beta -> the complex of AR + HSP90B1

Genes
* PIK3CA (308489018): phosphatidylinositol-4,5-bisphosphate 3-kinase catalytic subunit alpha/beta/delta [K00922; EC 2.7.1.153]
* PIK3CD (308501275): phosphatidylinositol-4,5-bisphosphate 3-kinase catalytic subunit alpha/beta/delta [K00922; EC 2.7.1.153]
* PIK3CB (308507213): phosphatidylinositol-4,5-bisphosphate 3-kinase catalytic subunit alpha/beta/delta [K00922; EC 2.7.1.153]
* PTEN (308508443): phosphatidylinositol-3,4,5-trisphosphate 3-phosphatase and dual-specificity protein phosphatase PTEN [K01110; EC 3.1.3.16, 3.1.3.48, 3.1.3.67]
* PLAT (308496827): tissue plasminogen activator [K01343; EC 3.4.21.68]
* PLAU (308508163): urokinase plasminogen activator [K01348; EC 3.4.21.73]
* CTNNB1 (308507738): catenin beta 1 [K02105]
* BAD (308504277): Bcl-2-antagonist of cell death [K02158]
* BCL2 (308510019): apoptosis regulator Bcl-2 [K02161]
* CDK2 (308502603): cyclin-dependent kinase 2 [K02206; EC 2.7.11.22]
* NFKB1 (308496654): nuclear factor NF-kappa-B p105 subunit [K02580]
* TCF7 (308491467): transcription factor 7 [K02620]
* PIK3R1 (308499960): phosphoinositide-3-kinase regulatory subunit alpha/beta/delta [K02649]
* LOC308500685 (308500685): phosphoinositide-3-kinase regulatory subunit alpha/beta/delta [K02649]
* PIK3R2 (308509166): phosphoinositide-3-kinase regulatory subunit alpha/beta/delta [K02649]
* GSK3B (308504421): glycogen synthase kinase 3 beta [K03083; EC 2.7.11.26]
* SOS2 (308498430): son of sevenless [K03099]
* SOS1 (308505887): son of sevenless [K03099]
* EGFR (308510177): epidermal growth factor receptor [K04361; EC 2.7.10.1]
* FGFR1 (308496344): fibroblast growth factor receptor 1 [K04362; EC 2.7.10.1]
* PDGFRA (308506297): platelet-derived growth factor receptor alpha [K04363; EC 2.7.10.1]
* GRB2 (308489056): growth factor receptor-bound protein 2 [K04364]
* RAF1 (308507257): RAF proto-oncogene serine/threonine-protein kinase [K04366; EC 2.7.11.1]
* MAP2K2 (308508648): mitogen-activated protein kinase kinase 2 [K04369; EC 2.7.12.2]
* MAPK1 (308492400): mitogen-activated protein kinase 1/3 [K04371; EC 2.7.11.24]
* MAPK3 (308493891): mitogen-activated protein kinase 1/3 [K04371; EC 2.7.11.24]
* ATF4 (308501708): cyclic AMP-dependent transcription factor ATF-4 [K04374]
* IL1R2 (308505650): interleukin 1 receptor type II [K04387]
* CASP9 (308501295): caspase 9 [K04399; EC 3.4.22.62]
* TP53 (308489091): tumor protein p53 [K04451]
* AKT2 (308490466): RAC serine/threonine-protein kinase [K04456; EC 2.7.11.1]
* AKT3 (308493304): RAC serine/threonine-protein kinase [K04456; EC 2.7.11.1]
* AKT1 (308497689): RAC serine/threonine-protein kinase [K04456; EC 2.7.11.1]
* CHUK (308507894): inhibitor of nuclear factor kappa-B kinase subunit alpha [K04467; EC 2.7.11.10]
* CREBBP (308493412): E1A/CREB-binding protein [K04498; EC 2.3.1.48]
* EP300 (308502650): E1A/CREB-binding protein [K04498; EC 2.3.1.48]
* CCND1 (308504223): G1/S-specific cyclin-D1 [K04503]
* INS (308504017): insulin [K04526]
* GRM5 (308504368): metabotropic glutamate receptor 5 [K04604]
* NFKBIA (308497343): NF-kappa-B inhibitor alpha [K04734]
* RELA (308504232): transcription factor p65 [K04735]
* INSRR (308487336): insulin receptor-related receptor [K05086; EC 2.7.10.1]
* IGF1R (308493949): insulin-like growth factor 1 receptor [K05087; EC 2.7.10.1]
* PDGFRB (308491704): platelet-derived growth factor receptor beta [K05089; EC 2.7.10.1]
* FGFR2 (308507861): fibroblast growth factor receptor 2 [K05093; EC 2.7.10.1]
* PDGFD (308503664): platelet derived growth factor C/D [K05450]
* PDGFC (308509594): platelet derived growth factor C/D [K05450]
* IGF1 (308502349): insulin-like growth factor 1 [K05459]
* CREB1 (308498640): cyclic AMP-responsive element-binding protein 1 [K05870]
* PDPK1 (308493415): 3-phosphoinositide dependent protein kinase-1 [K06276; EC 2.7.11.1]
* RB1 (308496980): retinoblastoma-associated protein [K06618]
* CDKN1B (308502540): cyclin-dependent kinase inhibitor 1B [K06624]
* CCNE1 (308490222): G1/S-specific cyclin-E1 [K06626]
* CCNE2 (308506730): G1/S-specific cyclin-E1 [K06626]
* LOC308487148 (308487148): E3 ubiquitin-protein ligase Mdm2 [K06643; EC 2.3.2.27]
* MDM2 (308502521): E3 ubiquitin-protein ligase Mdm2 [K06643; EC 2.3.2.27]
* FOXO1 (308496339): forkhead box protein O1 [K07201]
* MTOR (308501156): serine/threonine-protein kinase mTOR [K07203; EC 2.7.11.1]
* IKBKB (308497013): inhibitor of nuclear factor kappa-B kinase subunit beta [K07209; EC 2.7.11.10]
* IKBKG (308495469): inhibitor of nuclear factor kappa-B kinase subunit gamma [K07210]
* NRAS (308487838): GTPase NRas [K07828]
* AR (308494300): androgen receptor [K08557]
* ARAF (308494660): A-Raf proto-oncogene serine/threonine-protein kinase [K08845; EC 2.7.11.1]
* CREB5 (308510290): cyclic AMP-responsive element-binding protein 5 [K09047]
* CREB3L4 (308487917): cyclic AMP-responsive element-binding protein 3 [K09048]
* CREB3L2 (308493079): cyclic AMP-responsive element-binding protein 3 [K09048]
* CREB3L1 (308503642): cyclic AMP-responsive element-binding protein 3 [K09048]
* CREB3 (308504621): cyclic AMP-responsive element-binding protein 3 [K09048]
* CREB3L3 (308509144): cyclic AMP-responsive element-binding protein 3 [K09048]
* NKX3-1 (308509149): homeobox protein Nkx-3.1 [K09348]
* E2F2 (308500736): transcription factor E2F2 [K09389]
* HSP90B1 (308502508): heat shock protein 90kDa beta [K09487]
* TMPRSS2 (308503301): transmembrane protease serine 2 [K09633; EC 3.4.21.122]
* SRD5A2 (308505920): 3-oxo-5-alpha-steroid 4-dehydrogenase 2 [K12344; EC 1.3.1.22]
* LOC308503001 (308503001): folate receptor [K13649]
* LOC308503002 (308503002): folate receptor [K13649]
* FOLH1 (308504035): glutamate carboxypeptidase II (folate hydrolase 1) [K14592; EC 3.4.17.21]
* ETV5 (308503880): ets translocation variant 5 [K15593]
